Carbohydrate-active enzymes of one genome, by CAZy family (locus or protein name [GenBank protein]).
Glycoside Hydrolases (GH) in 5 proteins; GlycosylTransferases (GT) in 33 proteins; Carbohydrate Esterases (CE) in 1 proteins

GH3
  HIMB5_00006290 [AFS47391.1]
GH23
  HIMB5_00007200 [AFS47478.1]
GH73
  HIMB5_00013390 [AFS48077.1]
GH103
  HIMB5_00006530 [AFS47413.1]
GHnc
  HIMB5_00000650 [AFS46838.1]
GT2
  HIMB5_00002240 [AFS46993.1]
  HIMB5_00006740 [AFS47432.1]
  HIMB5_00011000 [AFS47848.1]
  HIMB5_00011130 [AFS47861.1]
  HIMB5_00014190 [AFS48156.1]
  HIMB5_00003330 [AFS47102.1]
  HIMB5_00006760 [AFS47434.1]
  HIMB5_00008200 [AFS47572.1]
  HIMB5_00010930 [AFS47841.1]
  HIMB5_00010950 (fragment) [AFS47843.1]
  HIMB5_00011050 [AFS47853.1]
GT4
  HIMB5_00006730 [AFS47431.1]
  HIMB5_00012780 [AFS48018.1]
  HIMB5_00004080 (fragment) [AFS47176.1]
  HIMB5_00004090 (fragment) [AFS47177.1]
  HIMB5_00004230 [AFS47191.1]
  HIMB5_00010960 (fragment) [AFS47844.1]
  HIMB5_00010970 (fragment) [AFS47845.1]
  HIMB5_00010990 [AFS47847.1]
  HIMB5_00011230 [AFS47871.1]
GT9
  HIMB5_00004220 [AFS47190.1]
  HIMB5_00000800 [AFS46853.1]
GT17
  HIMB5_00000730 [AFS46846.1]
  HIMB5_00012700 [AFS48010.1]
GT19
  HIMB5_00005760 [AFS47341.1]
GT28
  HIMB5_00001990 [AFS46968.1]
GT30
  HIMB5_00001050 (fragment) [AFS46878.1]
  HIMB5_00001060 (fragment) [AFS46879.1]
GT41
  HIMB5_00014060 [AFS48143.1]
GT51
  HIMB5_00003150 [AFS47084.1]
GT111
  HIMB5_00012670 [AFS48007.1]
GT119
  HIMB5_00010120 [AFS47764.1]
  HIMB5_00001980 [AFS46967.1]
CE11
  HIMB5_00002060 [AFS46975.1]

This is alpha proteobacterium HIMB5.